diphthamide biosynthesis II (eukaryotes)

Organism: Corchorus capsularis
Source: CcapsularisCyc enzyme list, placed on PMN pathways by enzyme name (computationally predicted pathway/genome database)

Identifier: PWY-7546
Pathway class: Diphthamide Biosynthesis
Evidence in the reference record: computational

Steps:
1. S-adenosyl-L-methionine + an L-histidine-[translation elongation factor 2] => a 2-[(3S)-3-amino-3-carboxypropyl]-L-histidine-[translation elongation factor 2] + S-methyl-5'-thioadenosine + H+ (EC 2.5.1.108; RXN-11371)
   enzyme: 2-(3-amino-3-carboxypropyl)histidine synthase, encoded by CCACVL1_16264, CCACVL1_13269, CCACVL1_25781, CCACVL1_10242
2. 4 S-adenosyl-L-methionine + a 2-[(3S)-3-amino-3-carboxypropyl]-L-histidine-[translation elongation factor 2] => a diphthine methyl ester-[translation elongation factor 2] + 4 S-adenosyl-L-homocysteine + 3 H+ (EC 2.1.1.314; RXN-15775)
   enzyme: diphthine synthase, encoded by CCACVL1_29635
3. a diphthine methyl ester-[translation elongation factor 2] + H2O => a diphthine-[translation elongation factor 2] + methanol + H+ (EC 3.1.1.97; RXN-15776)
   enzyme: methylated diphthine methylhydrolase, encoded by CCACVL1_24488
4. a diphthine-[translation elongation factor 2] + ammonium + ATP => H+ + a diphthamide-[translation elongation factor 2] + AMP + diphosphate (EC 6.3.1.14; DIPHTINE--AMMONIA-LIGASE-RXN)
   no enzyme is linked to this step in the database

Genes (6): CCACVL1_16264, CCACVL1_13269, CCACVL1_25781, CCACVL1_10242, CCACVL1_29635, CCACVL1_24488
